Lipoprotein biosynthesis (signal peptide cleavage) in Heyndrickxia shackletonii

Class: Protein modification. Proteins placed by automatic annotation (unreviewed entries).

Other members. Genes: lspA (AN964_15110, A0A0Q3WZN9)
